Chorismate biosynthesis in Parasulfuritortus cantonensis

Class: Metabolic intermediate biosynthesis. Proteins placed by automatic annotation (unreviewed entries).

Sub-pathway: chorismate from D-erythrose 4-phosphate and phosphoenolpyruvate
Step 1 of 7: 3-deoxy-7-phosphoheptulonate synthase (EC 2.5.1.54). Genes: EZJ19_13180 (A0A4R1B892)
  D-erythrose 4-phosphate + phosphoenolpyruvate + H2O = 7-phospho-2-dehydro-3-deoxy-D-arabino-heptonate + phosphate [RHEA:14717]
Step 2 of 7: 3-dehydroquinate synthase (EC 4.2.3.4). Genes: aroB (EZJ19_02765, A0A4R1BL72)
  7-phospho-2-dehydro-3-deoxy-D-arabino-heptonate = 3-dehydroquinate + phosphate [RHEA:21968]
Step 4 of 7: shikimate dehydrogenase (NADP(+)) (EC 1.1.1.25). Genes: aroE (EZJ19_07430, A0A4R1BED8)
  shikimate + NADP(+) = 3-dehydroshikimate + NADPH + H(+) [RHEA:17737]
Step 6 of 7: 3-phosphoshikimate 1-carboxyvinyltransferase (EC 2.5.1.19). Genes: aroA (EZJ19_14515, A0A4R1B7N9)
  3-phosphoshikimate + phosphoenolpyruvate = 5-O-(1-carboxyvinyl)-3-phosphoshikimate + phosphate [RHEA:21256]
Step 7 of 7: chorismate synthase (EC 4.2.3.5). Genes: aroC (EZJ19_15695, A0A4R1B4Y5)
  5-O-(1-carboxyvinyl)-3-phosphoshikimate = chorismate + phosphate [RHEA:21020]
